CTP biosynthesis via de novo pathway in Sphingomonas gellani

Class: Pyrimidine metabolism. Proteins placed by automatic annotation (unreviewed entries).

Sub-pathway: UDP from UMP (UMPK route)
Step 1 of 1: UMP kinase (EC 2.7.4.22). Genes: pyrH (SAMN05192583_0773, A0A1H7ZNI7)
  UMP + ATP = UDP + ADP [RHEA:24400]

Sub-pathway: CTP from UDP
Step 2 of 2: CTP synthase (glutamine hydrolyzing) (EC 6.3.4.2). Genes: pyrG (SAMN05192583_0642, A0A1H7ZCZ7)
  UTP + L-glutamine + ATP + H2O = CTP + L-glutamate + ADP + phosphate + 2 H(+) [RHEA:26426]
  L-glutamine + H2O = L-glutamate + NH4(+) [RHEA:15889]
  UTP + NH4(+) + ATP = CTP + ADP + phosphate + 2 H(+) [RHEA:16597]
